Pentose phosphate pathway - Flavobacterium psychrophilum CSF259-93
KEGG pathway fpc00030
Organism: Flavobacterium psychrophilum CSF259-93 (Prokaryotes > Bacteria > Bacteroidota > Flavobacterium)
Derived from the reference map by orthology, which does not show that the pathway is active here.
Class: Metabolism > Carbohydrate metabolism

The pentose phosphate pathway is a process of glucose turnover that produces NADPH as reducing equivalents and pentoses as essential parts of nucleotides. There are two different phases in the pathway. One is irreversible oxidative phase in which glucose-6P is converted to ribulose-5P by oxidative decarboxylation, and NADPH is generated. The other is reversible non-oxidative phase in which phosphorylated sugars are interconverted to generate xylulose-5P, ribulose-5P, and ribose-5P. Phosphoribosyl pyrophosphate (PRPP) formed from ribose-5P is an activated compound used in the biosynthesis of histidine and purine/pyrimidine nucleotides. This pathway map also shows the Entner-Doudoroff pathway where 6-P-gluconate is dehydrated and then cleaved into pyruvate and glyceraldehyde-3P.

Pentose phosphate pathway, non-oxidative phase, fructose-6P => ribose-5P (module M00007, complete in this genome)
1. D-Fructose 6-phosphate + D-Glyceraldehyde 3-phosphate <=> D-Erythrose 4-phosphate + D-Xylulose 5-phosphate (R01067, EC 2.2.1.1). Catalysed by transketolase: FPSM_01638, FPSM_01639.
2. D-Erythrose 4-phosphate + D-Fructose 6-phosphate <=> Sedoheptulose 7-phosphate + D-Glyceraldehyde 3-phosphate. Sedoheptulose 7-phosphate + D-Glyceraldehyde 3-phosphate <=> D-Erythrose 4-phosphate + D-Fructose 6-phosphate (R08575, EC 2.2.1.2). Catalysed by transaldolase: FPSM_01448.
3. Sedoheptulose 7-phosphate + D-Glyceraldehyde 3-phosphate <=> D-Ribose 5-phosphate + D-Xylulose 5-phosphate (R01641, EC 2.2.1.1). Catalysed by transketolase: FPSM_01638, FPSM_01639.
4. D-Xylulose 5-phosphate <=> D-Ribulose 5-phosphate. D-Ribulose 5-phosphate <=> D-Xylulose 5-phosphate (R01529, EC 5.1.3.1). Catalysed by ribulose-phosphate 3-epimerase: FPSM_00740.
5. D-Ribulose 5-phosphate <=> D-Ribose 5-phosphate. D-Ribose 5-phosphate <=> D-Ribulose 5-phosphate (R01056, EC 5.3.1.6). Catalysed by ribose 5-phosphate isomerase B: FPSM_02624.

Pentose phosphate pathway (Pentose phosphate cycle) (module M00004, partly present)
1. beta-D-Glucose 6-phosphate => D-Glucono-1,5-lactone 6-phosphate. Reaction R02736 or R10907. No gene is listed for this step.
2. D-Glucono-1,5-lactone 6-phosphate => 6-Phospho-D-gluconate. Reaction R02035. No gene is listed for this step.
3. 6-Phospho-D-gluconate => D-Ribulose 5-phosphate. Reaction R01528 or R10221. No gene is listed for this step.
4. D-Ribulose 5-phosphate <=> D-Xylulose 5-phosphate. Reaction R01529 (FPSM_00740), as in step 4 of module M00007.
5. From the product of step 3: D-Ribulose 5-phosphate <=> D-Ribose 5-phosphate. Reaction R01056 (FPSM_02624), as in step 5 of module M00007.
6. D-Ribose 5-phosphate + D-Xylulose 5-phosphate <=> Sedoheptulose 7-phosphate + D-Glyceraldehyde 3-phosphate. Reaction R01641 (FPSM_01638, FPSM_01639), as in step 3 of module M00007.
7. Sedoheptulose 7-phosphate + D-Glyceraldehyde 3-phosphate <=> D-Erythrose 4-phosphate + D-Fructose 6-phosphate. Reaction R08575 (FPSM_01448), as in step 2 of module M00007.
8. D-Erythrose 4-phosphate + D-Xylulose 5-phosphate <=> D-Fructose 6-phosphate + D-Glyceraldehyde 3-phosphate. Reaction R01067 (FPSM_01638, FPSM_01639), as in step 1 of module M00007.
9. D-Fructose 6-phosphate <=> alpha-D-Glucose 6-phosphate. alpha-D-Glucose 6-phosphate <=> D-Fructose 6-phosphate (R13199, EC 5.3.1.9). Catalysed by glucose-6-phosphate isomerase: FPSM_00154.
10. alpha-D-Glucose 6-phosphate <=> beta-D-Glucose 6-phosphate (R02739, EC 5.3.1.9). Catalysed by glucose-6-phosphate isomerase: FPSM_00154.

Formaldehyde assimilation, ribulose monophosphate pathway (module M00345, partly present)
1. D-Ribulose 5-phosphate + Formaldehyde <=> D-arabino-Hex-3-ulose 6-phosphate. Reaction R05338. No gene is listed for this step.
2. D-arabino-Hex-3-ulose 6-phosphate <=> D-Fructose 6-phosphate. Reaction R05339. No gene is listed for this step.
3. D-Fructose 6-phosphate => D-Fructose 1,6-bisphosphate. ATP + D-Fructose 6-phosphate <=> ADP + D-Fructose 1,6-bisphosphate (R00756, EC 2.7.1.11). Catalysed by 6-phosphofructokinase 1: FPSM_01198.
4. D-Fructose 1,6-bisphosphate <=> D-Glyceraldehyde 3-phosphate. D-Fructose 1,6-bisphosphate <=> Glycerone phosphate + D-Glyceraldehyde 3-phosphate (R01068, EC 4.1.2.13). Catalysed by fructose-bisphosphate aldolase, class II: FPSM_00359.

Further reactions
D-Ribose 5-phosphate <=> 5-Phospho-alpha-D-ribose 1-diphosphate. ATP + D-Ribose 5-phosphate <=> AMP + 5-Phospho-alpha-D-ribose 1-diphosphate (R01049, EC 2.7.6.1). Catalysed by ribose-phosphate pyrophosphokinase: FPSM_00156.
D-Fructose 1,6-bisphosphate => D-Fructose 6-phosphate. D-Fructose 1,6-bisphosphate + H2O <=> D-Fructose 6-phosphate + Orthophosphate (R00762, EC 3.1.3.11). Catalysed by fructose-1,6-bisphosphatase I: FPSM_00334.
alpha-D-Glucose 6-phosphate <=> beta-D-Fructose 6-phosphate (R02740, EC 5.3.1.9). Catalysed by glucose-6-phosphate isomerase: FPSM_00154.
alpha-D-Ribose 1-phosphate <=> D-Ribose 5-phosphate (R01057, EC 5.4.2.2). Catalysed by phosphoglucomutase: FPSM_02050.
2-Deoxy-D-ribose 5-phosphate <=> D-Glyceraldehyde 3-phosphate. 2-Deoxy-D-ribose 5-phosphate <=> D-Glyceraldehyde 3-phosphate + Acetaldehyde (R01066, EC 4.1.2.4). Catalysed by deoxyribose-phosphate aldolase: FPSM_00669.

Compounds on the reference map, across all species
Pyruvate; D-Glucose; D-Fructose 6-phosphate; D-Ribose 5-phosphate; D-Glyceraldehyde 3-phosphate; 5-Phospho-alpha-D-ribose 1-diphosphate; D-Ribose; 3-Phospho-D-glycerate; D-Glucono-1,5-lactone; D-Ribulose 5-phosphate; 2-Dehydro-3-deoxy-D-gluconate; beta-D-Glucose; D-Xylulose 5-phosphate; D-Gluconic acid; D-Glycerate; D-Erythrose 4-phosphate; 6-Phospho-D-gluconate; D-Fructose 1,6-bisphosphate; D-Glyceraldehyde; alpha-D-Ribose 1-phosphate; 2-Phospho-D-glycerate; alpha-D-Glucose 6-phosphate; 2-Deoxy-D-ribose 1-phosphate; 2-Deoxy-D-ribose 5-phosphate; D-Ribose 1,5-bisphosphate; beta-D-Glucose 6-phosphate; D-Ribulose 1,5-bisphosphate; 6-Phospho-2-dehydro-D-gluconate; D-Glucono-1,5-lactone 6-phosphate; Deoxyribose; Sedoheptulose; 2-Amino-2-deoxy-D-gluconate; 2-Dehydro-3-deoxy-6-phospho-D-gluconate; Sedoheptulose 7-phosphate; D-arabino-Hex-3-ulose 6-phosphate; 2-Keto-D-gluconic acid; D-Glucosaminate-6-phosphate

Modules complete in this genome
PRPP biosynthesis, ribose-5P => PRPP (M00005)
Pentose phosphate pathway, non-oxidative phase, fructose-6P => ribose-5P (M00007)

Related pathways
Glycolysis / Gluconeogenesis; Pentose and glucuronate interconversions; Galactose metabolism; Purine metabolism; Pyrimidine metabolism; Histidine metabolism; Glyoxylate and dicarboxylate metabolism; Vitamin B6 metabolism
